One subsystem of Corynebacterium-Pseudopelargi (paromita98/RECONSTRUCTION-OF-GENOME-SCALE-METABOLIC-MODEL), a genome-scale metabolic model of Corynebacterium pseudopelargi: 6 reactions and 1 gene.

reaction | equation | compartment | EC | gene rule | PMID
fumarate reductase | Fumarate + Menaquinol 8 → Succinate + Menaquinone 8 | cytosol | 1.3.5.1 | - | -
fumarate reductase complex (i.e. FRD, involved in anaerobic respiration, repressed in aerobic respiration) | Succinate + Ubiquinone-8 → Fumarate + Ubiquinol-8 | cytosol | 1.3.5.1 | NZ_CP033898_1_2139553_2138837 | -
fumarate reductase | Fumarate + 2-Demethylmenaquinol 8 → Succinate + 2-Demethylmenaquinone 8 | cytosol | 1.3.5.1 | - | -
Succinic dehydrogenase | Succinate + Ubiquinone-6 → Fumarate + Ubiquinol-6 | cytosol | 1.3.5.1 | NZ_CP033898_1_2139553_2138837 | -
succinate dehydrogenase (menaquinol 7:0 proton) | Fumarate [cytosol] + mql7 [extracellular space] ⇌ Succinate [cytosol] + Menaquinone 7 [extracellular space] | several | 1.3.5.1 | - | -
succinate dehydrogenase (methylmenaquinol 7: 0proton) | Fumarate [cytosol] + methymenaquinol 7 [extracellular space] → Succinate [cytosol] + methylmenaquinone 7 [extracellular space] | several | 1.3.5.1 | - | -

Subsystem: succinate to cytochrome bo oxidase electron transfer